Gut microbiome atlas model msp_0996: Folate biosynthesis
Organism: unclassified Clostridiales 4 (metagenomic species pangenome msp_0996)
5 reactions.
The model file names no subsystems; reactions are grouped by the subsystem or pathway that their identifiers have in BiGG, VMH, KEGG or MetaCyc, so a group may be only a fragment of its pathway.

1. chorismate:L-glutamine aminotransferase, EC 2.6.1.85
   L-Glutamine + Chorismate → L-Glutamate + ADC  (cytosol)

2. Tetrahydrofolate:L-glutamate gamma-ligase (ADP-forming), EC 6.3.2.17
   ATP + L-Glutamate + Tetrahydrofolate → ADP + Phosphate + H+ + THF-L-glutamate  (cytosol)

3. 7,8-dihydropteroate:L-glutamate ligase (ADP-forming), EC 6.3.2.12, 6.3.2.17
   ATP + L-Glutamate + Dihydropteroate → ADP + Phosphate + H+ + Dihydrofolate  (cytosol)

4. ATP:2-amino-4-hydroxy-6-hydroxymethyl-7,8-dihydropteridine, EC 2.7.6.3
   ATP + 6-hydroxymethyl dihydropterin → AMP + 2-Amino-4-hydroxy-6-hydroxymethyl-7-8-dihydropteridinediphosphate  (cytosol)

5. 2-Amino-4-hydroxy-6-(erythro-1,2,3-trihydroxypropyl), EC 3.1.3.1
   3 H2O + 7,8-Dihydroneopterin 3'-triphosphate → 3 Phosphate + 3 H+ + Dihydroneopterin  (cytosol)